Organism: Mus musculus (translated from human by orthology)
Evidence: text mining, prediction, high-throughput screens or automatic expansion of pathway diagrams; not curated as such by hand

Text-mined or predicted regulation:
Transcription factors without a cited paper, each regulates transcription of [this gene product]: Arid2, Elf1, Hmgn3, Klf1, Maf, Maz, Mbd2, Srebf1, Zbtb33, Zbtb7a [ReMap, DoRothEA confidence D]; Ctcf, E2f4, Egr1, Esr1, Foxp1, Hnf4a, Mitf, Stat1, Tfap2c [PAZAR, DoRothEA confidence D]; Ep300, Myc, Nr3c1 [ENCODE-proximal]; Ets1 [PAZAR, ReMap, DoRothEA confidence B]; Foxa1 [ENCODE-proximal, JASPAR, PAZAR, DoRothEA confidence C]; Mxi1 [HOCOMOCO, ReMap, DoRothEA confidence C]; Six5 [ARACNe-GTEx, ReMap, DoRothEA confidence C]

Target: Tspan4
Identifier: Q9DCK3
Protein name: Tetraspanin-4